Organism: Amaranthus hypochondriacus
Source: AhypochondriacusCyc enzyme list, placed on PMN pathways by enzyme name (computationally predicted pathway/genome database)

Reactions in order:
1. D-glucopyranose 6-phosphate => 1D-myo-inositol 3-monophosphate (EC 5.5.1.4)
   enzyme: inositol-3-phosphate synthase, encoded by AH005950
2. myo-inositol + ATP => H+ + 1D-myo-inositol 3-monophosphate + ADP (EC 2.7.1.64)
   enzyme: myo-inositol 3-kinase, encoded by AH013811
3. 1D-myo-inositol 3-monophosphate + ATP => H+ + D-myo-inositol (3,4)-bisphosphate + ADP
   no enzyme is linked to this step in the database
   follows step 1
4. D-myo-inositol (3,4)-bisphosphate + ATP => H+ + D-myo-inositol (3,4,6)-trisphosphate + ADP
   no enzyme is linked to this step in the database
5. D-myo-inositol (3,4,6)-trisphosphate + ATP => H+ + D-myo-inositol (3,4,5,6)-tetrakisphosphate + ADP
   no enzyme is linked to this step in the database
6. D-myo-inositol (3,4,5,6)-tetrakisphosphate + ATP => H+ + D-myo-inositol 1,3,4,5,6-pentakisphosphate + ADP (EC 2.7.1.134)
   enzyme: inositol-tetrakisphosphate 1-kinase, encoded by AH000680, AH018415, AH016707, AH008351
7. ATP + D-myo-inositol 1,3,4,5,6-pentakisphosphate => ADP + phytate + H+ (EC 2.7.1.158)
   enzyme: inositol-1,3,4,5,6-pentakisphosphate 2-kinase, encoded by AH018415, AH007244, AH009262, AH004551

Genes (9): AH005950, AH013811, AH000680, AH018415, AH016707, AH008351, AH007244, AH009262, AH004551

Pathway name: 1D-myo-inositol hexakisphosphate biosynthesis III (Spirodela polyrrhiza)

Identifier: PWY-4661
Synonyms: lipid-independent phytic acid biosynthesis; lipid-independent InsP6 biosynthesis; lipid-independent phytate biosynthesis; hexakisphosphate biosynthesis (lipid-independent); phytate biosynthesis
Pathway class: Phytate Biosynthesis
Linked pathways: myo-inositol -> myo-inositol biosynthesis
Evidence in the reference record: computational

Summary (from the reference record of this pathway):
General Information: Phytate (phytic acid) is the most abundant myo-inositol phosphate (hexakisphosphate) in plant cells. Phytate serves as a storage form of myo-inositol, phosphate and mineral nutrients for utilization during seed germination and seedling growth. It is deposited within single-membrane storage organelles referred to as protein bodies and is usually present as mixed complexes with minerals (K+, Mg2+, Ca2+, Fe2+, Zn2+) known as phytin [PMID 11590064, 8744268]. Up to 80% of the total seed phosphorus is stored in phytin [PMID 15700415]. Although phytate is found in large quantities in seeds, it is also present in other plant tissues and organs such as pollen, roots, tuber and turions (for review see [PMID 14568069]). The potential of phytate to form very stable complexes with mineral and proteins confers upon this molecule its notorious antinutritional properties. Humans and monogastric animals lack the hydrolytic phytases in their digestive tract. Therefore, the high concentrations of phytate in food grains and its ability to chelate mineral cations compromise mineral absorption. Undigested phytate in animal waste also contributes to eutrophication and environmental phosphorus pollution [PMID 11590064, 11906835]. Currently, little is known of the biosynthesis of phytate. There appears to be several routes of synthesis: a lipid-dependent route which uses Ins(1,4,5)P3 produced from phosphatidylinositol 4,5-biphosphate hydrolysis by phospholipase C, and a lipid-independent route relying on the phosphorylation of myo-inositol or Ins(3)P. This Pathway in Plants: To date the biosynthesis of phytate following this pathway has only been fully reported in the aquatic monocotyledonous plant Spirodela polyrhiza [PMID 8660287] and differs from that reported in the slime mould Dictyostelium discoideum (which goes via Ins(3,4,5)P3 instead of Ins(3,4,6)P3 in this pathway). The sequence of conversions from Ins(3)P1 to phytate has been evidenced by feeding radiolabeled inositol phosphates to Spirodela polyrhiza. No enzymes are available for this organism. Several enzymes have been characterized in maize where this pathway is likely to occur [PMID 15237968, 12586875, 15918884]. Ins(3)P1 can be obtained from two different routes: the conversion of glucose-6-phosphate or myo-inositol. The first reaction is performed by an Ins(3)P1 synthase (MIPS) [PMID 15237968]. The second reaction is catalyzed by a myo-inositol kinase [PMID 15918884]. The enzymes allowing the conversion of Ins(3)P1 to phytate in this pathway have not been characterized in great detail as yet. However a myo-inositol polyphosphate kinase has been detected in maize which phosphorylates Ins(3,4,5,6)P4. Unfortunately, the exact nature of the kinase activity of this enzyme is not yet know as the reaction product have not been characterized [PMID 12586875].
